# Acarbose and validamycin biosynthesis - Arcanobacterium haemolyticum
KEGG pathway ahe00525
Organism: Arcanobacterium haemolyticum (Prokaryotes > Bacteria > Actinomycetota > Arcanobacterium)
Derived from the reference map by orthology, which does not show that the pathway is active here.
Class: Metabolism > Biosynthesis of other secondary metabolites

Reactions
  D-Glucose 1-phosphate => dTDP-glucose. dTTP + D-Glucose 1-phosphate <=> Diphosphate + dTDP-glucose (R02328, EC 2.7.7.24). Catalysed by glucose-1-phosphate thymidylyltransferase: Arch_0093.
  dTDP-glucose => dTDP-4-oxo-6-deoxy-D-glucose. dTDP-glucose <=> dTDP-4-oxo-6-deoxy-D-glucose + H2O (R06513, EC 4.2.1.46). Catalysed by dTDP-glucose 4,6-dehydratase: Arch_0067.
